Membrane Metabolism in Streptomyces atratus OK008
Subsystem of EMBL GEMs Streptomyces atratus OK008, a genome-scale metabolic model of Streptomyces atratus OK008. It holds 10 reactions and 1 gene.
The model file names no subsystems; reactions are grouped by the subsystem or pathway that their identifiers have in BiGG, VMH, KEGG or MetaCyc, so a group may be only a fragment of its pathway.

1. FASm220
   3 H+ + (S)-Methylmalonyl-CoA + 2 NADPH + Arachidic acid -> CO2 + CoA + H2O + 2 NADP+ + Methyl behenic acid  (cytosol)
   Genes: WP_037690179.1

2. FASm240
   3 H+ + (S)-Methylmalonyl-CoA + 2 NADPH + Methyl behenic acid -> CO2 + CoA + H2O + 2 NADP+ + Dimethyl lignoceric acid  (cytosol)
   Genes: WP_037690179.1

3. FASm260
   3 H+ + (S)-Methylmalonyl-CoA + 2 NADPH + Dimethyl lignoceric acid -> CO2 + CoA + H2O + 2 NADP+ + Tri-methyl hexacosanoate  (cytosol)
   Genes: WP_037690179.1

4. FASm280
   3 H+ + (S)-Methylmalonyl-CoA + 2 NADPH + Tri-methyl hexacosanoate -> CO2 + CoA + H2O + 2 NADP+ + Tetra-methyl octacosanoate  (cytosol)
   Genes: WP_037690179.1

5. PDIMAS
   2 H+ + 2 Tetra-methyl octacosanoate + Phthiocerol A -> 2 H2O + Phthiocerol dimycocerosate A (Mtb)  (cytosol)

6. GGLUCT2
   5 L Glutamyl L alanine -> L-Alanine + 5-Oxoproline  (cytosol)

7. PREPTHS
   14 H+ + 2 Malonyl-CoA + 2 (S)-Methylmalonyl-CoA + 10 NADPH + Eicosanoyl-ACP (n-C20:0) -> 2 CO2 + 4 CoA + 5 H2O + 10 NADP+ + Phthiocerol precursor bound ACP  (cytosol)

8. PREPHACPH
   H2O + Phthiocerol precursor bound ACP -> Acyl carrier protein + H+ + Phthiocerol precursor  (cytosol)

9. PHTHDLS
   H+ + Phthiocerol precursor -> CO2 + Phthiodolone  (cytosol)

10. PHTHS
   S-Adenosyl-L-methionine + NADPH + Phthiodolone -> S-Adenosyl-L-homocysteine + NADP+ + Phthiocerol A  (cytosol)